Organism: Phormidesmis priestleyi ULC007. Proteins placed by automatic annotation (unreviewed entries).

Sub-pathway: 2-oxobutanoate from L-threonine
Step 1 of 1: threonine ammonia-lyase (EC 4.3.1.19). Genes: ilvA (C7B65_21935, A0A2T1D7G2)
  L-threonine = 2-oxobutanoate + NH4(+) [RHEA:22108]

Sub-pathway: 2-oxobutanoate from pyruvate
Step 1 of 3: (R)-citramalate synthase (EC 2.3.3.21). Genes: cimA (C7B65_11495, A0A2T1DGG5)
  pyruvate + acetyl-CoA + H2O = (3R)-citramalate + CoA + H(+) [RHEA:19045]

Sub-pathway: L-isoleucine from 2-oxobutanoate
Step 1 of 4: acetolactate synthase (EC 2.2.1.6). Genes: C7B65_13720 (A0A2T1DEB8), ilvB (C7B65_12900, A0A2T1DF94)
  2 pyruvate + H(+) = (2S)-2-acetolactate + CO2 [RHEA:25249]
Step 2 of 4: ketol-acid reductoisomerase (NADP(+)) (EC 1.1.1.86); ketol-acid reductoisomerase [NAD(P)(+)] (EC 1.1.1.383). Genes: ilvC (C7B65_15245, A0A2T1DD88)
  (2R)-2,3-dihydroxy-3-methylbutanoate + NADP(+) = (2S)-2-acetolactate + NADPH + H(+) [RHEA:22068]
  (2R,3R)-2,3-dihydroxy-3-methylpentanoate + NADP(+) = (S)-2-ethyl-2-hydroxy-3-oxobutanoate + NADPH + H(+) [RHEA:13493]
Step 3 of 4: dihydroxy-acid dehydratase (EC 4.2.1.9). Genes: ilvD (C7B65_05090, A0A2T1DLE5)
  (2R)-2,3-dihydroxy-3-methylbutanoate = 3-methyl-2-oxobutanoate + H2O [RHEA:24809]
  (2R,3R)-2,3-dihydroxy-3-methylpentanoate = (S)-3-methyl-2-oxopentanoate + H2O [RHEA:27694]
Step 4 of 4: branched-chain-amino-acid transaminase (EC 2.6.1.42). Genes: ilvE (C7B65_09405, A0A2T1DHB8)
  L-leucine + 2-oxoglutarate = 4-methyl-2-oxopentanoate + L-glutamate [RHEA:18321]
  L-valine + 2-oxoglutarate = 3-methyl-2-oxobutanoate + L-glutamate [RHEA:24813]
  L-isoleucine + 2-oxoglutarate = (S)-3-methyl-2-oxopentanoate + L-glutamate [RHEA:24801]

Pathway: L-isoleucine biosynthesis (amino-acid biosynthesis) in Phormidesmis priestleyi ULC007.
